Organism: Davidia involucrata
Source: MapMan bin assignment (PLAZA 5.0)

Genes assigned to this bin (1):
- Dinv44702

MapMan bin: RNA processing > pre-mRNA splicing > spliceosome-associated non-snRNP factor activities > SMU splicing factor complex > component SMU2
Identifier: 16.2.6.10.2
Parent bin: RNA processing > pre-mRNA splicing > spliceosome-associated non-snRNP factor activities > SMU splicing factor complex
